Protoheme biosynthesis in Succinivibrio dextrinosolvens

Class: Porphyrin-containing compound metabolism. Proteins placed by automatic annotation (unreviewed entries).

Other members. Genes: SAMN04487865_10077 (A0A662Z8Q1)
